MapMan bin: External stimuli response > pathogen > defense mechanisms > systemic acquired resistance (SAR)
Species: Beta vulgaris subsp. vulgaris
Database: MapMan bin assignment (MapMan store resource 534)
Identifier: 26.9.3.1
Parent bin: External stimuli response > pathogen > defense mechanisms
Child terms with annotated genes: External stimuli response > pathogen > defense mechanisms > systemic acquired resistance (SAR) > regulatory protein (NPR1) (1); External stimuli response > pathogen > defense mechanisms > systemic acquired resistance (SAR) > NPR1-interactive transcription factor (TGA) (3); External stimuli response > pathogen > defense mechanisms > systemic acquired resistance (SAR) > regulatory protein (CBP60/SARD) (11); External stimuli response > pathogen > defense mechanisms > systemic acquired resistance (SAR) > pipecolic acid metabolism (3)

External stimuli response > pathogen > defense mechanisms > systemic acquired resistance (SAR) > regulatory protein (NPR1) (1):
bv8_199180_orei

External stimuli response > pathogen > defense mechanisms > systemic acquired resistance (SAR) > NPR1-interactive transcription factor (TGA) (3):
- bv2_041830_atex
- bv3_062960_chhy
- bv_012640_iicn

External stimuli response > pathogen > defense mechanisms > systemic acquired resistance (SAR) > regulatory protein (CBP60/SARD) (11):
- bv5_111120_khxa
- bv3_063590_iwys
- bv5_116330_cygp
- bv4_076470_axjc
- bv8_198710_frcp
- bv4_076450_fddo
- bv4_076460_gaih
- bv4_076410_wwmd
- bv4_076640_ucnj
- bv8_199830_hjkp
- bv4_076420_xtmr

External stimuli response > pathogen > defense mechanisms > systemic acquired resistance (SAR) > pipecolic acid metabolism (3):
bv2_045290_kfnw, bv3_053170_ppah, bv6_127470_ijaz
